Phosphatidylcholine biosynthesis in Galleria mellonella

Class: Phospholipid metabolism. Proteins placed by automatic annotation (unreviewed entries).

Other members. Genes: LOC113522957 (A0A6J1X4I9)
